PlantCoreMetabolism v2.0.0 (sshameer/Vallarino_et_al_2021): TCAcyclevariationIV
Organism: Solanum lycopersicum
23 reactions and 44 genes.

1. FUMHYDR-RXN:Fumarate hydratase, EC 4.2.1.2
   H2O + Fumarate ⇌ L-Malate  (cytoplasm)
   Genes: Solyc06g009840_._3 or Solyc06g009820_._3 or LOC101265278 or Solyc06g009830_._3

2. MALATE-DEH-RXN:Malate dehydrogenase, EC 1.1.1.37
   L-Malate + NAD ⇌ OXALACETIC_ACID + H+ + NADH  (cytoplasm)
   Genes: Solyc09g090140_._3 or Solyc09g091070_._2 or Solyc01g106480_._3 or mMDH2 or mMDH1 or Solyc01g090710_._3 or LOC101258932 or LOC101249428

3. ASPAMINOTRANS-RXN:Aspartate aminotransferase, EC 2.6.1.1
   L-ASPARTATE + 2-KETOGLUTARATE ⇌ OXALACETIC_ACID + L-Glutamate  (cytoplasm)
   Genes: LOC101244094 or LOC101260072 or LOC101261642 or Solyc10g075175_._1 or Solyc10g075170_._2 or PAT or Solyc07g032740_._3

4. ACONITATEDEHYDR-RXN:Aconitate hydratase, EC 4.2.1.3
   Citrate ⇌ CIS-ACONITATE + H2O  (cytoplasm)
   Genes: LOC101254008 or LOC101248455

5. ACONITATEHYDR-RXN:NIL, EC 4.2.1.3
   H2O + CIS-ACONITATE ⇌ THREO-DS-ISO-CITRATE  (cytoplasm)
   Genes: LOC101248455 or LOC101254008

6. ISOCITDEH-RXN:Isocitrate dehydrogenase (NADP+), EC 1.1.1.42
   NADP + THREO-DS-ISO-CITRATE ⇌ CARBON-DIOXIDE + NADPH + 2-KETOGLUTARATE  (cytoplasm)
   Genes: LOC101268602 or Solyc02g086610_._3 or Solyc11g011930_._2

7. SUCCCOASYN-RXN:Succinate--CoA ligase (ADP-forming), EC 6.2.1.5
   SUC-COA + 0.2 aADP + 0.8 ADP + Pi → Succinate + 0.1 aATP + 0.9 ATP + CO-A + 0.1 H+  (mitochondrion)
   Genes: SCOA or LOC543943 or LOC543863

8. SUCCINATE-DEHYDROGENASE-UBIQUINONE-RXN:Succinate dehydrogenase (ubiquinone), EC 1.3.5.1
   Succinate [mitochondrion] + UBIQUINONE [mitochondrion innermembrane interacting with cristal space] → Fumarate [mitochondrion] + UBIQUINOL [mitochondrion innermembrane interacting with cristal space]
   Genes: Solyc02g085350_._3 or LOC101262925 or LOC101258854 or LOC101265625 or LOC101250127 or LOC101258822 or Solyc01g097020_._3

9. FUMHYDR-RXN:Fumarate hydratase, EC 4.2.1.2
   Fumarate + H2O ⇌ L-Malate  (mitochondrion)
   Genes: Solyc06g009840_._3 or Solyc06g009820_._3 or LOC101265278 or Solyc06g009830_._3

10. MALATE-DEH-RXN:Malate dehydrogenase, EC 1.1.1.37
   NAD + L-Malate ⇌ NADH + H+ + OXALACETIC_ACID  (mitochondrion)
   Genes: Solyc09g090140_._3 or Solyc09g091070_._2 or Solyc01g106480_._3 or mMDH2 or mMDH1 or Solyc01g090710_._3 or LOC101258932 or LOC101249428

11. ASPAMINOTRANS-RXN:Aspartate aminotransferase, EC 2.6.1.1
   L-ASPARTATE + 2-KETOGLUTARATE ⇌ L-Glutamate + OXALACETIC_ACID  (mitochondrion)
   Genes: LOC101244094 or LOC101260072 or LOC101261642 or Solyc10g075175_._1 or Solyc10g075170_._2 or PAT or Solyc07g032740_._3

12. CITSYN-RXN:Citrate (si)-synthase, EC 2.3.3.1
   H2O + OXALACETIC_ACID + ACETYL-COA → Citrate + CO-A + H+  (mitochondrion)
   Genes: LOC101249011 or LOC101260902 or LOC101258079

13. ACONITATEDEHYDR-RXN:Aconitate hydratase, EC 4.2.1.3
   Citrate ⇌ CIS-ACONITATE + H2O  (mitochondrion)
   Genes: LOC101254008 or LOC101248455

14. ACONITATEHYDR-RXN:NIL, EC 4.2.1.3
   CIS-ACONITATE + H2O ⇌ THREO-DS-ISO-CITRATE  (mitochondrion)
   Genes: LOC101248455 or LOC101254008

15. ISOCITDEH-RXN:Isocitrate dehydrogenase (NADP+), EC 1.1.1.42
   THREO-DS-ISO-CITRATE + NADP ⇌ NADPH + 2-KETOGLUTARATE + CARBON-DIOXIDE  (mitochondrion)
   Genes: LOC101268602 or Solyc02g086610_._3 or Solyc11g011930_._2

16. SUCCINATE-DEHYDROGENASE-UBIQUINONE-RXN:Succinate dehydrogenase (ubiquinone), EC 1.3.5.1
   Succinate [mitochondrion] + UBIQUINONE [mitochondrion innermembrane interacting with inter membrane space] → Fumarate [mitochondrion] + UBIQUINOL [mitochondrion innermembrane interacting with inter membrane space]
   Genes: Solyc02g085350_._3 or LOC101262925 or LOC101258854 or LOC101265625 or LOC101250127 or LOC101258822 or Solyc01g097020_._3

17. ISOCITDEH-RXN:Isocitrate dehydrogenase (NADP+), EC 1.1.1.42
   NADP + THREO-DS-ISO-CITRATE ⇌ CARBON-DIOXIDE + NADPH + 2-KETOGLUTARATE  (peroxisome)
   Genes: LOC101268602 or Solyc02g086610_._3 or Solyc11g011930_._2

18. ASPAMINOTRANS-RXN:Aspartate aminotransferase, EC 2.6.1.1
   L-ASPARTATE + 2-KETOGLUTARATE ⇌ L-Glutamate + OXALACETIC_ACID  (peroxisome)
   Genes: LOC101244094 or LOC101260072 or LOC101261642 or Solyc10g075175_._1 or Solyc10g075170_._2 or PAT or Solyc07g032740_._3

19. MALATE-DEH-RXN:Malate dehydrogenase, EC 1.1.1.37
   NAD + L-Malate ⇌ NADH + OXALACETIC_ACID + H+  (peroxisome)
   Genes: Solyc09g090140_._3 or Solyc09g091070_._2 or Solyc01g106480_._3 or mMDH2 or mMDH1 or Solyc01g090710_._3 or LOC101258932 or LOC101249428

20. CITSYN-RXN:Citrate (si)-synthase, EC 2.3.3.1
   H2O + ACETYL-COA + OXALACETIC_ACID → H+ + CO-A + Citrate  (peroxisome)
   Genes: LOC101249011 or LOC101260902 or LOC101258079

21. ASPAMINOTRANS-RXN:Aspartate aminotransferase, EC 2.6.1.1
   L-ASPARTATE + 2-KETOGLUTARATE ⇌ OXALACETIC_ACID + L-Glutamate  (plastid)
   Genes: LOC101244094 or LOC101260072 or LOC101261642 or Solyc10g075175_._1 or Solyc10g075170_._2 or PAT or Solyc07g032740_._3

22. MALATE-DEH-RXN:Malate dehydrogenase, EC 1.1.1.37
   L-Malate + NAD ⇌ NADH + H+ + OXALACETIC_ACID  (plastid)
   Genes: Solyc09g090140_._3 or Solyc09g091070_._2 or Solyc01g106480_._3 or mMDH2 or mMDH1 or Solyc01g090710_._3 or LOC101258932 or LOC101249428

23. PEPCARBOX-RXN:Phosphoenolpyruvate carboxylase, EC 4.1.1.31
   0.3 H+ + PHOSPHO-ENOL-PYRUVATE + H2CO3 → OXALACETIC_ACID + 0.7 Pi + 0.3 aPi  (cytoplasm)
   Genes: PEPC2 or ppc2 or PEPC1 or ppc1 or PEPC4 or Solyc09g015495_._1 or Solyc09g015490_._3